Vesicle trafficking > post-Golgi trafficking > vesicle tethering > RAB-GTPase membrane association > RAB-GDI displacement factor (GDF) activities > B-G-class Rab-GDF protein
Salvia bowleyana, MapMan bin assignment (PLAZA 5.0)

Identifier: 22.3.4.4.3.2
Parent bin: Vesicle trafficking > post-Golgi trafficking > vesicle tethering > RAB-GTPase membrane association > RAB-GDI displacement factor (GDF) activities

Genes assigned to this bin (10):
SalBow2G3586 SalBow3G2664 SalBow4G2358 SalBow4G2947 SalBow5G2076 SalBow5G2082 SalBow6G6172 SalBow7G3972 SalBow8G0133 SalBow8G0363
